MapMan bin: Cell wall organisation > cellulose > cellulose modification > class-C endo-1,4-beta-glucanase
Species: Zea mays
Database: MapMan bin assignment (MapMan store resource 537)
Identifier: 21.1.3.2
Parent bin: Cell wall organisation > cellulose > cellulose modification

Genes assigned to this bin (3):
- LOC103634987 (endoglucanase 2-like)
- LOC103642193 (endoglucanase 13)
- LOC100381926 (Endoglucanase 6)
